Organism: Acinetobacter venetianus RAG-1 = CIP 110063. Proteins placed by automatic annotation (unreviewed entries).

Sub-pathway: glutaryl-CoA from L-lysine
Step 6 of 6: dihydrolipoyllysine-residue succinyltransferase (EC 2.3.1.61). Genes: F959_00318 (N8YPK2)
  N(6)-[(R)-dihydrolipoyl]-L-lysyl-[protein] + succinyl-CoA = N(6)-[(R)-S(8)-succinyldihydrolipoyl]-L-lysyl-[protein] + CoA [RHEA:15213]

Pathway: L-lysine degradation via saccharopine pathway (amino-acid degradation) in Acinetobacter venetianus RAG-1 = CIP 110063.
